Nutrient uptake > phosphorus assimilation > phosphate uptake > phosphate transporter (PHO1)
Oryza sativa Kitaake, MapMan bin assignment (PLAZA 5.0)

Identifier: 25.3.2.2
Parent bin: Nutrient uptake > phosphorus assimilation > phosphate uptake

Genes assigned to this bin (3):
- OsKitaake01g114700
- OsKitaake02g377200
- OsKitaake06g162400
